L-lysine biosynthesis via DAP pathway in Asanoa hainanensis

Class: Amino-acid biosynthesis. Proteins placed by automatic annotation (unreviewed entries).

Sub-pathway: (S)-tetrahydrodipicolinate from L-aspartate
Step 1 of 4: aspartate kinase (EC 2.7.2.4). Genes: SAMN05421812_11929 (A0A239PE92)
  L-aspartate + ATP = 4-phospho-L-aspartate + ADP [RHEA:23776]
Step 2 of 4: aspartate-semialdehyde dehydrogenase (EC 1.2.1.11). Genes: asd (SAMN05421812_11928, A0A239PDB1), asd (SAMN05421812_12075, A0A239PDS2)
  L-aspartate 4-semialdehyde + phosphate + NADP(+) = 4-phospho-L-aspartate + NADPH + H(+) [RHEA:24284]
Step 3 of 4: 4-hydroxy-tetrahydrodipicolinate synthase (EC 4.3.3.7). Genes: dapA (SAMN05421812_11752, A0A239PC13), dapA (SAMN05421812_11892, A0A239PCM2)
  L-aspartate 4-semialdehyde + pyruvate = (2S,4S)-4-hydroxy-2,3,4,5-tetrahydrodipicolinate + H2O + H(+) [RHEA:34171]
Step 4 of 4: 4-hydroxy-tetrahydrodipicolinate reductase (EC 1.17.1.8). Genes: dapB (SAMN05421812_11872, A0A239PCX9)
  (S)-2,3,4,5-tetrahydrodipicolinate + NAD(+) + H2O = (2S,4S)-4-hydroxy-2,3,4,5-tetrahydrodipicolinate + NADH + H(+) [RHEA:35323]
  (S)-2,3,4,5-tetrahydrodipicolinate + NADP(+) + H2O = (2S,4S)-4-hydroxy-2,3,4,5-tetrahydrodipicolinate + NADPH + H(+) [RHEA:35331]

Sub-pathway: LL-2,6-diaminopimelate from (S)-tetrahydrodipicolinate (succinylase route)
Step 1 of 3: 2,3,4,5-tetrahydropyridine-2,6-dicarboxylate N-succinyltransferase (EC 2.3.1.117). Genes: dapD (SAMN05421812_103511, A0A239KIM0)
  (S)-2,3,4,5-tetrahydrodipicolinate + succinyl-CoA + H2O = (S)-2-succinylamino-6-oxoheptanedioate + CoA [RHEA:17325]

Sub-pathway: DL-2,6-diaminopimelate from LL-2,6-diaminopimelate
Step 1 of 1: diaminopimelate epimerase (EC 5.1.1.7). Genes: dapF (SAMN05421812_104563, A0A239LSP9)
  (2S,6S)-2,6-diaminopimelate = meso-2,6-diaminopimelate [RHEA:15393]

Sub-pathway: L-lysine from DL-2,6-diaminopimelate
Step 1 of 1: diaminopimelate decarboxylase (EC 4.1.1.20). Genes: SAMN05421812_101348 (A0A239GDL3), lysA (SAMN05421812_103167, A0A239JWT3)
  meso-2,6-diaminopimelate + H(+) = L-lysine + CO2 [RHEA:15101]
